Pyridoxal 5'-phosphate salvage in Flagellimonas flava

Class: Cofactor metabolism. Proteins placed by automatic annotation (unreviewed entries).

Sub-pathway: pyridoxal 5'-phosphate from pyridoxine 5'-phosphate
Step 1 of 1: pyridoxal 5'-phosphate synthase (EC 1.4.3.5). Genes: pdxH (SAMN04488116_3072, A0A1M5P6M3)
  pyridoxine 5'-phosphate + O2 = pyridoxal 5'-phosphate + H2O2 [RHEA:15149]
  pyridoxamine 5'-phosphate + O2 + H2O = pyridoxal 5'-phosphate + H2O2 + NH4(+) [RHEA:15817]
